Carbohydrate-active enzymes of one genome, by CAZy family (locus or protein name [GenBank protein]).
Glycoside Hydrolases (GH) in 17 proteins; GlycosylTransferases (GT) in 47 proteins; Carbohydrate Esterases (CE) in 2 proteins; Carbohydrate-Binding Modules (CBM) in 4 proteins

GH3 (1): SynRS9907_02699 [QNI83513.1]
GH13 (3): SynRS9907_02933 [QNI83745.1]; SynRS9907_00502 [QNI81361.1]; SynRS9907_00499 [QNI81358.1]
GH23 (1): SynRS9907_00261 [QNI81138.1]
GH24 (1): SynRS9907_01943 [QNI82779.1]
GH38 (1): SynRS9907_00247 [QNI81124.1]
GH57 (1): SynRS9907_02184 [QNI83015.1]
GH77 (1): SynRS9907_01803 [QNI82643.1]
GH100 (1): SynRS9907_00482 [QNI81347.1]
GH104 (2): SynRS9907_01599 [QNI82439.1]; SynRS9907_01066 [QNI81913.1]
GH116 (1): SynRS9907_00930 [QNI81780.1]
GHnc (2): SynRS9907_01919 [QNI82756.1]; SynRS9907_01946 [QNI82782.1]
GT2 (8): SynRS9907_00327 [QNI81201.1]; SynRS9907_01000 [QNI81848.1]; SynRS9907_01334 [QNI82178.1]; SynRS9907_01680 [QNI82520.1]; SynRS9907_02272 (fragment) [QNI83104.1]; SynRS9907_00064 [QNI80947.1]; SynRS9907_02700 [QNI83514.1]; SynRS9907_00149 [QNI81027.1]
GT4 (20): SynRS9907_03019 [QNI83832.1]; SynRS9907_02478 (fragment) [QNI83306.1]; SynRS9907_00157 [QNI81035.1]; SynRS9907_02519 [QNI83348.1]; SynRS9907_02488 [QNI83316.1]; SynRS9907_00156 [QNI81034.1]; SynRS9907_02477 [QNI83305.1]; SynRS9907_02485 (fragment) [QNI83313.1]; SynRS9907_00570 [QNI81426.1]; SynRS9907_00859 [QNI81713.1]; SynRS9907_00154 [QNI81032.1]; SynRS9907_02481 [QNI83309.1]; SynRS9907_00158 [QNI81036.1]; SynRS9907_02496 [QNI83324.1]; SynRS9907_02529 [QNI83358.1]; SynRS9907_02486 (fragment) [QNI83314.1]; SynRS9907_00055 [QNI80938.1]; SynRS9907_00159 [QNI81037.1]; SynRS9907_02256 [QNI83088.1]; SynRS9907_02475 (fragment) [QNI83303.1]
GT4+GT2 (1): SynRS9907_02277 [QNI83109.1]
GT4+GT4 (1): SynRS9907_02523 [QNI83352.1]
GT5 (1): SynRS9907_01230 [QNI82078.1]
GT19 (1): SynRS9907_02376 [QNI83206.1]
GT20 (1): SynRS9907_01562 [QNI82402.1]
GT26 (1): SynRS9907_00220 [QNI81098.1]
GT35 (1): SynRS9907_00139 [QNI81018.1]
GT51 (1): SynRS9907_00795 [QNI81648.1]
GT60 (1): SynRS9907_02069 [QNI82903.1]
GT81 (1): SynRS9907_02934 [QNI83746.1]
GT83 (1): SynRS9907_00571 [QNI81427.1]
GT107+GT107 (1): SynRS9907_02539 (fragment) [QNI83367.1]
GT119 (2): SynRS9907_00390 [QNI81261.1]; SynRS9907_02457 [QNI83285.1]
GT121 (1): SynRS9907_00264 [QNI81141.1]
GTnc (3): SynRS9907_02588 (fragment) [QNI83415.1]; SynRS9907_00088 [QNI80969.1]; SynRS9907_02487 [QNI83315.1]
CE9 (1): SynRS9907_02778 [QNI83592.1]
CE11 (1): SynRS9907_02379 [QNI83209.1]
CBM48+GH13 (2): SynRS9907_02345 [QNI83176.1]; SynRS9907_01048 [QNI81895.1]
CBM50 (1): SynRS9907_01487 [QNI82328.1]
CBM50+CBM50+CBM50 (1): SynRS9907_00497 [QNI81356.1]

Together, these records describe Synechococcus sp. RS9907.